Two-component system - Microbacterium aurantiacum
KEGG pathway mcw02020
Organism: Microbacterium aurantiacum (Prokaryotes > Bacteria > Actinomycetota > Microbacterium)
Projected from a reference pathway through KEGG orthologs, so not all of it need apply to this organism.
Class: Environmental Information Processing > Signal transduction

Two-component signal transduction systems enable bacteria to sense, respond, and adapt to changes in their environment or in their intracellular state. Each two-component system consists of a sensor protein-histidine kinase (HK) and a response regulator (RR). In the prototypical two-component pathway, the sensor HK phosphorylates its own conserved His residue in response to a signal(s) in the environment. Subsequently, the phosphoryl group of HK is transferred onto a specific Asp residue on the RR. The activated RR can then effect changes in cellular physiology, often by regulating gene expression. Two-component pathways thus often enable cells to sense and respond to stimuli by inducing changes in transcription.

Interactions and regulation (reference wiring, genes placed by orthology):
  Key: -> activation, -| inhibition, => induced expression, =| repressed expression, --- binding, -+- dissociation, ..> indirect effect, -/- lost interaction, ... state change.
  Orthophosphate is linked to A8L33_06010 [phoR] (relation type not given)
  Orthophosphate is linked to A8L33_13610 [senX3] (relation type not given)
  A8L33_13610 [senX3] -> A8L33_13605 [regX3] (phosphorylation)
  A8L33_13605 [regX3] => A8L33_13665 [pstS]; A8L33_13610 [senX3]
  A8L33_05615 [desK] -> A8L33_05620 [desR] (phosphorylation)
  CO is linked to A8L33_04980 [devS] (relation type not given)
  A8L33_04980 [devS] -> A8L33_04975 [devR] (phosphorylation)
  Nitric oxide is linked to A8L33_04980 [devS] (relation type not given)
  A8L33_07590 [mtrB] -> A8L33_07585 [mtrA] (phosphorylation)
  A8L33_07585 [mtrA] => A8L33_03780 [dnaA]

Genes:
  A8L33_06010: PAS domain-containing sensor histidine kinase [K07636; EC 2.7.13.3]
  A8L33_13610: two-component sensor histidine kinase [K07768; EC 2.7.13.3]
  A8L33_13605: DNA-binding response regulator [K07776]
  A8L33_13665: phosphate ABC transporter substrate-binding protein PstS [K02040]
  A8L33_14045: tripartite tricarboxylate transporter TctA [K07793]
  A8L33_14050: hypothetical protein [K07794]
  A8L33_14055: tricarboxylic transporter [K07795]
  A8L33_09510: cytochrome oxidase assembly protein [K02259; EC 1.17.99.9]
  A8L33_11905: serine protease [K08372; EC 3.4.21.-]
  A8L33_07590: two-component sensor histidine kinase [K07654; EC 2.7.13.3]
  A8L33_07585: DNA-binding response regulator [K07670]
  A8L33_03780: chromosomal replication initiation protein DnaA [K02313]
  A8L33_02710: iron-binding protein [K11601]
  A8L33_02715: ABC transporter [K11603; EC 7.2.2.5]
  A8L33_02720: hypothetical protein [K11602]
  A8L33_04060: hypothetical protein [K14205; EC 2.3.2.3]
  A8L33_04625: hypothetical protein [K07260; EC 3.4.17.14]
  A8L33_09700: citrate lyase [K01644; EC 4.1.3.34]
  A8L33_05615: hypothetical protein [K07778; EC 2.7.13.3]
  A8L33_05620: DNA-binding response regulator [K07693]
  A8L33_04980: hypothetical protein [K07682; EC 2.7.13.3]
  A8L33_04975: DNA-binding response regulator [K07695]
  A8L33_13780: pilus assembly protein CpaF [K02283; EC 7.4.2.8]
  A8L33_11810: pilus assembly protein CpaF [K02283; EC 7.4.2.8]
  A8L33_13775: pilus assembly protein TadB [K12510]
  A8L33_11805: type II secretion protein F [K12510]
  A8L33_11800: type II secretion protein F [K12511]
  A8L33_10520: type I glutamate--ammonia ligase [K01915; EC 6.3.1.2]
  A8L33_10580: type I glutamate--ammonia ligase [K01915; EC 6.3.1.2]
  A8L33_11660: acetyl-CoA acetyltransferase [K00626; EC 2.3.1.9]
  A8L33_02040: hypothetical protein [K11354; EC 2.7.13.3]
  A8L33_13150: glutaminase A [K01425; EC 3.5.1.2]
  A8L33_10165: glutaminase A [K01425; EC 3.5.1.2]
  A8L33_14705: cytochrome BD ubiquinol oxidase subunit I [K00425; EC 7.1.1.7]
  A8L33_14710: cytochrome d ubiquinol oxidase subunit II [K00426; EC 7.1.1.7]
  A8L33_03090: protein tyrosine phosphatase [K25307; EC 3.1.3.48]
  A8L33_06385: protein tyrosine phosphatase [K25307; EC 3.1.3.48]
  A8L33_06025: hypothetical protein [K01179; EC 3.2.1.4]

Compounds on the reference map, across all species:
Oxygen; Orthophosphate; L-Glutamate; D-Glucose; Manganese; Oxaloacetate; Zinc cation; Succinate; L-Aspartate; L-Glutamine; Copper; Nitrite; D-Glucose 6-phosphate; Fumarate; (S)-Malate; Citrate; Acetoacetate; CO; Potassium cation; Nitrate; Hydrogen; Nickel; Magnesium cation; Ubiquinone; Nitric oxide; L-Noradrenaline; Nitrogen; L-Adrenaline; Menaquinone; L-Fucose; Trimethylamine N-oxide; Bacitracin; Tetrathionate; (3R)-3-Hydroxydodecanoyl-[acyl-carrier protein]; 2-Demethylmenaquinone; Fe-enterobactin; Vancomycin; Lead; Polymyxin B; N-(3-(S)-Hydroxybutyryl)homoserine lactone; 3-Hydroxy-palmitic acid methyl ester; Ramoplanin A2; Colistin sulfate; Fe3+; AI-2; 3',5'-Cyclic diGMP; CAI-1; 12-Methyltetradecanoic acid; cis-11-Methyl-2-dodecenoic acid; AIP-1; CSP; AIP-2; AIP-3; AIP-4; AgrD1 peptide

Related pathways:
  Oxidative phosphorylation; Peptidoglycan biosynthesis; Nitrogen metabolism; Bacterial secretion system
